Osmoregulated periplasmic glucan (OPG) biosynthesis in Alteromonas profundi

Class: Glycan metabolism. Proteins placed by automatic annotation (unreviewed entries).

Other members. Genes: GTH32_06105 (A0A7X5LJZ4)
